Spiroplasma chinense CCH

Carbohydrate-active enzymes of this genome, by CAZy family (locus or protein name [GenBank protein]).
Taxonomy ID: 216932
Lineage: cellular organisms; Bacteria; Bacillati; Mycoplasmatota; Mollicutes; Entomoplasmatales; Spiroplasmataceae; Spiroplasma
Glycoside Hydrolases (GH) in 25 proteins; GlycosylTransferases (GT) in 1 proteins; Carbohydrate Esterases (CE) in 1 proteins

GH1 (4): SCHIN_v1c07750 (BglA) [QEH61970.1]; SCHIN_v1c07630 (BglA) [QEH61958.1]; SCHIN_v1c07950 (BglA) [QEH61990.1]; SCHIN_v1c00510 (BglA) [QEH61249.1]
GH13 (1): SCHIN_v1c09850 (TreC) [QEH62178.1]
GH18 (1): SCHIN_v1c04270 (ChiA) [QEH61624.1]
GH32 (10): SCHIN_v1c07310 (SacC) [QEH61926.1]; SCHIN_v1c10720 (SacA) [QEH62265.1]; SCHIN_v1c07290 (SacC) [QEH61924.1]; SCHIN_v1c10830 (SacC) [QEH62276.1]; SCHIN_v1c07330 (SacC) [QEH61928.1]; SCHIN_v1c07300 (SacC) [QEH61925.1]; SCHIN_v1c10750 (SacC) [QEH62268.1]; SCHIN_v1c07340 (SacC) [QEH61929.1]; SCHIN_v1c07320 (SacC) [QEH61927.1]; SCHIN_v1c09870 (SacA) [QEH62180.1]
GH36 (1): SCHIN_v1c09860 (GalA) [QEH62179.1]
GH38 (1): SCHIN_v1c07980 (MngB) [QEH61993.1]
GH53 (1): SCHIN_v1c02190 [QEH61416.1]
GH65 (1): SCHIN_v1c05060 (MapA) [QEH61703.1]
GH78 (1): SCHIN_v1c08020 [QEH61997.1]
GH85 (1): SCHIN_v1c09200 [QEH62114.1]
GH170 (1): SCHIN_v1c03540 [QEH61551.1]
GHnc (2): SCHIN_v1c08950 [QEH62090.1]; SCHIN_v1c03600 [QEH61557.1]
GTnc (1): SCHIN_v1c01400 (CpS) [QEH61338.1]
CE9 (1): SCHIN_v1c06220 (NagA) [QEH61819.1]